Tryptophan metabolism - Halogeometricum borinquense
KEGG pathway hbo00380
Organism: Halogeometricum borinquense (Prokaryotes > Archaea > Methanobacteriota > Halogeometricum)
Derived from the reference map by orthology, which does not show that the pathway is active here.
Class: Metabolism > Amino acid metabolism

## Reactions
* 3-Hydroxy-L-kynurenine => 3-Hydroxyanthranilate. 3-Hydroxy-L-kynurenine + H2O <=> 3-Hydroxyanthranilate + L-Alanine (R02668, EC 3.7.1.3). Catalysed by kynureninase: Hbor_09110.
* L-Tryptophan => Indole. L-Tryptophan + H2O <=> Indole + Pyruvate + Ammonia (R00673, EC 4.1.99.1). Catalysed by tryptophanase: Hbor_02170.
* 3-Hydroxyanthranilate => Cinnavalininate. 2 3-Hydroxyanthranilate + 4 Oxygen <=> Cinnavalininate + 2 Superoxide + 2 Hydrogen peroxide + 2 H+ (R02670, EC 1.11.1.21). Catalysed by catalase-peroxidase: Hbor_03690.
* Indole-3-acetaldehyde => Indole-3-acetate. Indole-3-acetaldehyde + NAD+ + H2O <=> Indole-3-acetate + NADH + H+ (R02678, EC 1.2.1.3). Catalysed by aldehyde dehydrogenase (NAD+): Hbor_20540, Hbor_35500, Hbor_36330, Hbor_38310.
* L-Formylkynurenine => Formylanthranilate. L-Formylkynurenine + H2O <=> Formylanthranilate + L-Alanine (R03936, EC 3.7.1.3). Catalysed by kynureninase: Hbor_09110.
* L-Kynurenine => Anthranilate. L-Kynurenine + H2O <=> Anthranilate + L-Alanine (R00987, EC 3.7.1.3). Catalysed by kynureninase: Hbor_09110.
* 2-Oxoadipate => Glutaryl-CoA. 2-Oxoadipate + CoA + NAD+ <=> Glutaryl-CoA + CO2 + NADH + H+ (R01933, EC 1.2.1.-). Catalysed by dihydrolipoyl dehydrogenase: Hbor_02940, Hbor_39890.
* Glutaryl-CoA => Crotonoyl-CoA. Glutaryl-CoA + Electron-transferring flavoprotein <=> Crotonoyl-CoA + Reduced electron-transferring flavoprotein + CO2 (R02488, EC 1.3.8.6). Catalysed by glutaryl-CoA dehydrogenase: Hbor_35370.
* Acetoacetyl-CoA => Acetyl-CoA. 2 Acetyl-CoA <=> CoA + Acetoacetyl-CoA (R00238, EC 2.3.1.9). Catalysed by acetyl-CoA C-acetyltransferase: Hbor_22070, Hbor_23830, Hbor_30010, Hbor_33580.
* 5-Hydroxyindoleacetaldehyde => 5-Hydroxyindoleacetate. 5-Hydroxyindoleacetaldehyde + NAD+ + H2O <=> 5-Hydroxyindoleacetate + H+ + NADH (R04903, EC 1.2.1.3). Catalysed by aldehyde dehydrogenase (NAD+): Hbor_20540, Hbor_35500, Hbor_36330, Hbor_38310.
